Spermidine biosynthesis in Vreelandella populi

Class: Amine and polyamine biosynthesis. Proteins placed by automatic annotation (unreviewed entries).

Sub-pathway: spermidine from putrescine
Step 1 of 1: spermidine synthase (EC 2.5.1.16). Genes: speE (ELY37_05510, A0A3S0WPB0)
  S-adenosyl 3-(methylsulfanyl)propylamine + putrescine = S-methyl-5'-thioadenosine + spermidine + H(+) [RHEA:12721]
